Organism: Streptomonospora alba. Proteins placed by automatic annotation (unreviewed entries).

Member: 6-carboxytetrahydropterin synthase (EC 4.1.2.50). Genes: LP52_24500 (A0A0C2J538)
  7,8-dihydroneopterin 3'-triphosphate + H2O = 6-carboxy-5,6,7,8-tetrahydropterin + triphosphate + acetaldehyde + 2 H(+) [RHEA:27966]

Pathway: 7-cyano-7-deazaguanine biosynthesis (purine metabolism) in Streptomonospora alba.
